Gut microbiome atlas model msp_1541: Pantothenate and CoA biosynthesis
Organism: unclassified Lachnospiraceae (metagenomic species pangenome msp_1541)
8 reactions.
The model file names no subsystems; reactions are grouped by the subsystem or pathway that their identifiers have in BiGG, VMH, KEGG or MetaCyc, so a group may be only a fragment of its pathway.

1. 2-Acetolactate pyruvate-lyase (carboxylating) (rxn00003), EC 2.2.1.6, 4.1.3.18
   2 Pyruvate + H+ -> CO2 + ALCTT  (cytosol)

2. 2,3-Dihydroxy-3-methylbutanoate:NADP+ oxidoreductase (isomerizing) (rxn02186), EC 1.1.1.86
   NADPH + H+ + ALCTT -> NADP + 2,3-Dihydroxy-isovalerate  (cytosol)

3. 2,3-Dihydroxy-3-methylbutanoate hydro-lyase (rxn00898), EC 4.2.1.9
   2,3-Dihydroxy-isovalerate -> H2O + 3-Methyl-2-oxobutanoate  (cytosol)

4. N-[(R)-4'-Phosphopantothenoyl]-L-cysteine carboxy-lyase (rxn02341), EC 4.1.1.36
   H+ + (R)-4'-Phosphopantothenoyl-L-cysteine -> CO2 + Phosphopantetheine  (cytosol)

5. ATP:pantetheine-4'-phosphate adenylyltransferase (rxn02175), EC 2.7.7.3
   ATP + Phosphopantetheine <-> PPi + Dephospho-CoA  (cytosol)

6. ATP:dephospho-CoA 3'-phosphotransferase (rxn00100), EC 2.7.1.24
   ATP + Dephospho-CoA -> ADP + CoA  (cytosol)

7. Dephospho-CoA nucleotidohydrolase (rxn02176), EC 3.6.1.9
   H2O + Dephospho-CoA -> AMP + Phosphopantetheine  (cytosol)

8. ATP:pantothenate 4'-phosphotransferase (rxn12510), EC 2.7.1.33
   ATP + PAN -> ADP + 4-phosphopantothenate  (cytosol)